Organism: Galdieria sulphuraria
Source: MapMan bin assignment (Mercator4 X4, Ensembl Plants 39)

Genes assigned to this bin (1):
- Gasu_12970 (MFS transporter)

MapMan bin: Solute transport > carrier-mediated transport > MFS superfamily > MFS-type solute transporter
Identifier: 24.2.2.15
Parent bin: Solute transport > carrier-mediated transport > MFS superfamily
